Vancomycin resistance - Sphingobium sp. TKS
KEGG pathway spht01502
Organism: Sphingobium sp. TKS (Prokaryotes > Bacteria > Alphaproteobacteria > Sphingobium)
Genes are placed on KEGG's reference pathway by orthology. The organism may not use every step.
Class: Human Diseases > Drug resistance: antimicrobial

Genes
ddl (K426_16580): D-alanine--D-alanine ligase [K01921; EC 6.3.2.4]
K426_07260: alanine racemase [K01775; EC 5.1.1.1]
alr (K426_13235): alanine racemase [K01775; EC 5.1.1.1]
K426_16620: UDP-N-acetylmuramoylalanyl-D-glutamyl-2,6-diaminopimelate/D-alanyl-D-alanyl ligase [K01929; EC 6.3.2.10]
mraY (K426_16615): phospho-N-acetylmuramoyl-pentapeptide-transferase [K01000; EC 2.7.8.13]
murG (K426_16600): undecaprenyldiphospho-muramoylpentapeptide beta-N-acetylglucosaminyltransferase [K02563; EC 2.4.1.227]
